Histidine biosynthesis in Clostridium tetani E88 Massachusetts

Genome GCF_000007625.1 (Clostridia); 3 of 11 orthologous groups present.

- PrsA, Phosphoribosylpyrophosphate synthetase (COG0462; EC 2.7.6.1): CTC_RS00815 (WP_035110644.1, 318 aa)
- HisI2, Phosphoribosyl-ATP pyrophosphohydrolase (COG0140; EC 3.6.1.31): CTC_RS02190 (WP_011098737.1, 107 aa)
- HIS2, Histidinol phosphatase, PHP family (COG1387; EC 3.1.3.15): CTC_RS05250 (WP_011099291.1, 258 aa), CTC_RS13025 (WP_011100657.1, 253 aa)
Not found in this genome: HisG (COG0040), HisI1 (COG0139), HisA (COG0106), HisF (COG0107), HisH (COG0118), HisB2 (COG0131), HisB1/GmhB (COG0241), HisD (COG0141)
